Organism: Daphnia atkinsoni. Proteins placed by automatic annotation (unreviewed entries).

Sub-pathway: UDP-alpha-D-glucuronate from UDP-alpha-D-glucose
Step 1 of 1: UDP-glucose 6-dehydrogenase (EC 1.1.1.22). Genes: EOG090X03RJ (A0A4Y7M199)
  UDP-alpha-D-glucose + 2 NAD(+) + H2O = UDP-alpha-D-glucuronate + 2 NADH + 3 H(+) [RHEA:23596]

Pathway: UDP-alpha-D-glucuronate biosynthesis (nucleotide-sugar biosynthesis) in Daphnia atkinsoni.
